Carbohydrates and related molecules in Clavibacter michiganensis subsp sepedonicus ATCC 33113
Subsystem of EMBL GEMs Clavibacter michiganensis subsp sepedonicus ATCC 33113, a genome-scale metabolic model of Clavibacter michiganensis subsp sepedonicus ATCC 33113. It holds 7 reactions and 4 genes.
The model file names no subsystems; reactions are grouped by the subsystem or pathway that their identifiers have in BiGG, VMH, KEGG or MetaCyc, so a group may be only a fragment of its pathway.

- L-Arabinose + H+ + NADPH <-> NADP+ + L Arabinitol in the cytosol. Arabinose reductase (EC 1.1.1.2, 1.1.1.21), encoded by WP_012299019.1.
- H2O + Cellobiose -> 2 D-Glucose in the extracellular space. Beta glucosidase  cellobiose (EC 3.2.1.21, 3.2.1.74), encoded by WP_012299707.1.
- H2O + Alpha Methyl D glucoside -> D-Glucose + Methanol in the extracellular space. Beta glucosidase  methyl alpha D glucoside (EC 3.2.1.21), encoded by WP_012299707.1.
- H2O + Beta Methylglucoside -> D-Glucose + Methanol in the extracellular space. Beta glucosidase (EC 3.2.1.21), encoded by WP_012299707.1.
- ATP + D Gluconate -> 6-Phospho-D-gluconate + ADP + H+ in the cytosol. Gluconokinase (EC 2.7.1.12), no gene assigned.
- 3 H2O + Alpha L Arabinan -> 3 L-Arabinose in the extracellular space. Alpha N arabinofuranosidase, encoded by WP_012297541.1.
- H2O + Salicin 6-phosphate -> D-Glucose 6-phosphate + 2 Hydroxymethyl phenol in the cytosol. Salicin 6 phosphate glucohydrolase (EC 3.2.1.86), encoded by WP_012299707.1 or WP_041464405.1.